One subsystem of EMBL GEMs Tepidibacter formicigenes DSM 15518, a genome-scale metabolic model of Tepidibacter formicigenes DSM 15518: 53 reactions and 7 genes.
The model file names no subsystems; reactions are grouped by the subsystem or pathway that their identifiers have in BiGG, VMH, KEGG or MetaCyc, so a group may be only a fragment of its pathway.

1. 2-acyl-glycerophospho-ethanolamine acyltransferase (n-C14:1)
   2-Acyl-sn-glycero-3-phosphoethanolamine (n-C14:1) + ATP + Tetradecenoate (n-C14:1) => AMP + Phosphatidylethanolamine (ditetradec-7-enoyl, n-C14:1) + Diphosphate  (cytosol)

2. Diacylglycerol kinase (n-C12:0)
   1,2-Diacyl-sn-glycerol (didodecanoyl, n-C12:0) + ATP => ADP + H+ + 1,2-didodecanoyl-sn-glycerol 3-phosphate  (cytosol)
   Genes: WP_072889134.1

3. CDP-diacylglycerol synthetase (n-C12:0), EC 2.7.7.41
   CTP + H+ + 1,2-didodecanoyl-sn-glycerol 3-phosphate => CDP-1,2-didodecanoylglycerol + Diphosphate  (cytosol)
   Genes: WP_072886421.1 or WP_072886432.1

4. Phosphatidylserine syntase (n-C12:0), EC 2.7.8.8
   CDP-1,2-didodecanoylglycerol + L-Serine => CMP + H+ + Phosphatidylserine (didodecanoyl, n-C12:0)  (cytosol)

5. Phosphatidylserine decarboxylase (n-C12:0), EC 4.1.1.65
   H+ + Phosphatidylserine (didodecanoyl, n-C12:0) => CO2 + Phosphatidylethanolamine (didodecanoyl, n-C12:0)  (cytosol)

6. Diacylglycerol kinase (n-C14:0)
   1,2-Diacyl-sn-glycerol (ditetradecanoyl, n-C14:0) + ATP => ADP + H+ + 1,2-ditetradecanoyl-sn-glycerol 3-phosphate  (cytosol)
   Genes: WP_072889134.1

7. CDP-diacylglycerol synthetase (n-C14:0), EC 2.7.7.41
   CTP + H+ + 1,2-ditetradecanoyl-sn-glycerol 3-phosphate => CDP-1,2-ditetradecanoylglycerol + Diphosphate  (cytosol)
   Genes: WP_072886421.1 or WP_072886432.1

8. Phosphatidylserine syntase (n-C14:0)
   CDP-1,2-ditetradecanoylglycerol + L-Serine => CMP + H+ + Phosphatidylserine (ditetradecanoyl, n-C14:0)  (cytosol)

9. Phosphatidylserine decarboxylase (n-C14:0)
   H+ + Phosphatidylserine (ditetradecanoyl, n-C14:0) => CO2 + Phosphatidylethanolamine (ditetradecanoyl, n-C14:0)  (cytosol)

10. Diacylglycerol kinase (n-C18:0)
   1,2-Diacyl-sn-glycerol (dioctadecanoyl, n-C18:0) + ATP => ADP + H+ + 1,2-dioctadecanoyl-sn-glycerol 3-phosphate  (cytosol)
   Genes: WP_072889134.1

11. CDP-diacylglycerol synthetase (n-C18:0), EC 2.7.7.41
   CTP + H+ + 1,2-dioctadecanoyl-sn-glycerol 3-phosphate => CDP-1,2-dioctadecanoylglycerol + Diphosphate  (cytosol)
   Genes: WP_072886421.1 or WP_072886432.1

12. Phosphatidylserine syntase (n-C18:0), EC 2.7.8.8
   CDP-1,2-dioctadecanoylglycerol + L-Serine => CMP + H+ + Phosphatidylserine (dioctadecanoyl, n-C18:0)  (cytosol)

13. Phosphatidylserine decarboxylase (n-C18:0), EC 4.1.1.65
   H+ + Phosphatidylserine (dioctadecanoyl, n-C18:0) => CO2 + Phosphatidylethanolamine (dioctadecanoyl, n-C18:0)  (cytosol)

14. Diacylglycerol kinase (n-C18:1)
   1,2-Diacyl-sn-glycerol (dioctadec-11-enoyl, n-C18:1) + ATP => ADP + H+ + 1,2-dioctadec-11-enoyl-sn-glycerol 3-phosphate  (cytosol)
   Genes: WP_072889134.1

15. CDP-diacylglycerol synthetase (n-C18:1), EC 2.7.7.41
   CTP + H+ + 1,2-dioctadec-11-enoyl-sn-glycerol 3-phosphate => CDP-1,2-dioctadec-11-enoylglycerol + Diphosphate  (cytosol)
   Genes: WP_072886421.1 or WP_072886432.1

16. Phosphatidylserine syntase (n-C18:1), EC 2.7.8.8
   CDP-1,2-dioctadec-11-enoylglycerol + L-Serine => CMP + H+ + Phosphatidylserine (dioctadec-11-enoyl, n-C18:1)  (cytosol)

17. Phosphatidylserine decarboxylase (n-C18:1), EC 4.1.1.65
   H+ + Phosphatidylserine (dioctadec-11-enoyl, n-C18:1) => CO2 + Phosphatidylethanolamine (dioctadec-11-enoyl, n-C18:1)  (cytosol)

18. Lysophospholipase L2 (2-acylglycerophosphotidate, n-C16:0), EC 3.1.1.5
   2-hexadecanoyl-sn-glycerol 3-phosphate + H2O => Glycerol 3-phosphate + 2 H+ + Hexadecanoate (n-C16:0)  (cytosol)

19. Glycerol-3-phosphate acyltransferase (C12:0), EC 2.3.1.15
   Dodecanoyl-ACP (n-C12:0ACP) + Glycerol 3-phosphate => 1-dodecanoyl-sn-glycerol 3-phosphate + Acyl carrier protein  (cytosol)
   Genes: WP_072887073.1

20. 1-tetradecanoyl-sn-glycerol 3-phosphate O-acyltransferase (n-C12:0), EC 2.3.1.51
   1-dodecanoyl-sn-glycerol 3-phosphate + Dodecanoyl-ACP (n-C12:0ACP) => Acyl carrier protein + 1,2-didodecanoyl-sn-glycerol 3-phosphate  (cytosol)
   Genes: WP_072887629.1

21. Glycerol-3-phosphate acyltransferase (C14:0), EC 2.3.1.15
   Glycerol 3-phosphate + Myristoyl-ACP (n-C14:0ACP) => 1-tetradecanoyl-sn-glycerol 3-phosphate + Acyl carrier protein  (cytosol)
   Genes: WP_072887073.1

22. 1-tetradecanoyl-sn-glycerol 3-phosphate O-acyltransferase (n-C14:0), EC 2.3.1.51
   1-tetradecanoyl-sn-glycerol 3-phosphate + Myristoyl-ACP (n-C14:0ACP) => Acyl carrier protein + 1,2-ditetradecanoyl-sn-glycerol 3-phosphate  (cytosol)
   Genes: WP_072887629.1

23. Glycerol-3-phosphate acyltransferase (C16:0), EC 2.3.1.15
   Glycerol 3-phosphate + Palmitoyl-ACP (n-C16:0ACP) => 1-hexadecanoyl-sn-glycerol 3-phosphate + Acyl carrier protein  (cytosol)
   Genes: WP_072887073.1

24. 1-hexadecanoyl-sn-glycerol 3-phosphate O-acyltransferase (n-C16:0), EC 2.3.1.51
   1-hexadecanoyl-sn-glycerol 3-phosphate + Palmitoyl-ACP (n-C16:0ACP) => Acyl carrier protein + 1,2-dihexadecanoyl-sn-glycerol 3-phosphate  (cytosol)
   Genes: WP_072887629.1

25. Glycerol-3-phosphate acyltransferase (C16:1), EC 2.3.1.15
   Glycerol 3-phosphate + Cis-hexadec-9-enoyl-[acyl-carrier protein] (n-C16:1) => 1-hexadec-9-enoyl-sn-glycerol 3-phosphate + Acyl carrier protein  (cytosol)
   Genes: WP_072887073.1

26. 1-hexadec-7-enoyl-sn-glycerol 3-phosphate O-acyltransferase (n-C16:1), EC 2.3.1.51
   1-hexadec-9-enoyl-sn-glycerol 3-phosphate + Cis-hexadec-9-enoyl-[acyl-carrier protein] (n-C16:1) => Acyl carrier protein + 1,2-dihexadec-9-enoyl-sn-glycerol 3-phosphate  (cytosol)
   Genes: WP_072887629.1

27. CDP-diacylglycerol synthetase (n-C16:1), EC 2.7.7.41
   CTP + H+ + 1,2-dihexadec-9-enoyl-sn-glycerol 3-phosphate => CDP-1,2-dihexadec-9-enoylglycerol + Diphosphate  (cytosol)
   Genes: WP_072886421.1 or WP_072886432.1

28. Phosphatidylserine syntase (n-C16:1), EC 2.7.8.8
   CDP-1,2-dihexadec-9-enoylglycerol + L-Serine => CMP + H+ + Phosphatidylserine (dihexadec-9-enoyl, n-C16:1)  (cytosol)

29. Phosphatidylserine decarboxylase (n-C16:1), EC 4.1.1.65
   H+ + Phosphatidylserine (dihexadec-9-enoyl, n-C16:1) => CO2 + Phosphatidylethanolamine (dihexadec-9enoyl, n-C16:1)  (cytosol)

30. Glycerol-3-phosphate acyltransferase (C18:0), EC 2.3.1.15
   Glycerol 3-phosphate + Octadecanoyl-ACP (n-C18:0ACP) => 1-octadecanoyl-sn-glycerol 3-phosphate + Acyl carrier protein  (cytosol)
   Genes: WP_072887073.1

31. 1-octadecanoyl-sn-glycerol 3-phosphate O-acyltransferase (n-C18:0), EC 2.3.1.51
   1-octadecanoyl-sn-glycerol 3-phosphate + Octadecanoyl-ACP (n-C18:0ACP) => Acyl carrier protein + 1,2-dioctadecanoyl-sn-glycerol 3-phosphate  (cytosol)
   Genes: WP_072887629.1

32. Glycerol-3-phosphate acyltransferase (C18:1), EC 2.3.1.15
   Glycerol 3-phosphate + Cis-octadec-11-enoyl-[acyl-carrier protein] (n-C18:1) => 1-octadec-11-enoyl-sn-glycerol 3-phosphate + Acyl carrier protein  (cytosol)
   Genes: WP_072887073.1

33. 1-octadec-7-enoyl-sn-glycerol 3-phosphate O-acyltransferase (n-C18:1), EC 2.3.1.51
   1-octadec-11-enoyl-sn-glycerol 3-phosphate + Cis-octadec-11-enoyl-[acyl-carrier protein] (n-C18:1) => Acyl carrier protein + 1,2-dioctadec-11-enoyl-sn-glycerol 3-phosphate  (cytosol)
   Genes: WP_072887629.1

34. Glycerol-3-phosphate dehydrogenase (NAD), EC 1.1.1.94
   Glycerol 3-phosphate + Nicotinamide adenine dinucleotide <=> Dihydroxyacetone phosphate + H+ + Nicotinamide adenine dinucleotide - reduced  (cytosol)
   Genes: WP_072886681.1 or WP_072888942.1

35. 2-acyl-glycerophospho-ethanolamine acyltransferase (n-C16:0), EC 2.3.1.40
   2-Acyl-sn-glycero-3-phosphoethanolamine (n-C16:0) + ATP + Hexadecanoate (n-C16:0) => AMP + Phosphatidylethanolamine (dihexadecanoyl, n-C16:0) + Diphosphate  (cytosol)

36. Lysophospholipase L2 (2-acylglycerophosphoethanolamine, n-C16:1)
   2-Acyl-sn-glycero-3-phosphoethanolamine (n-C16:1) + H2O => Sn-Glycero-3-phosphoethanolamine + H+ + Hexadecenoate (n-C16:1)  (cytosol)

37. Glycerophosphodiester phosphodiesterase (Glycerophosphoethanolamine), EC 3.1.4.46
   Sn-Glycero-3-phosphoethanolamine + H2O => Ethanolamine + Glycerol 3-phosphate + H+  (cytosol)

38. Phosphatidate phosphatase (periplasmic, n-C12:0)
   H2O + 1,2-didodecanoyl-sn-glycerol 3-phosphate => 1,2-Diacyl-sn-glycerol (didodecanoyl, n-C12:0) + Phosphate  (periplasm)

39. Phosphatidate phosphatase (periplasmic, n-C14:0)
   H2O + 1,2-ditetradecanoyl-sn-glycerol 3-phosphate => 1,2-Diacyl-sn-glycerol (ditetradecanoyl, n-C14:0) + Phosphate  (periplasm)

40. Phosphatidate phosphatase (periplasmic, n-C18:0)
   H2O + 1,2-dioctadecanoyl-sn-glycerol 3-phosphate => 1,2-Diacyl-sn-glycerol (dioctadecanoyl, n-C18:0) + Phosphate  (periplasm)

41. Phosphatidate phosphatase (periplasmic, n-C18:1)
   H2O + 1,2-dioctadec-11-enoyl-sn-glycerol 3-phosphate => 1,2-Diacyl-sn-glycerol (dioctadec-11-enoyl, n-C18:1) + Phosphate  (periplasm)

42. Phospholipase A1 (phosphatidate, n-C16:0) (periplasm), EC 3.1.1.32
   H2O + 1,2-dihexadecanoyl-sn-glycerol 3-phosphate => 2-hexadecanoyl-sn-glycerol 3-phosphate + Hexadecanoate (n-C16:0)  (periplasm)

43. Phospholipase A1 (phosphatidylethanolamine, n-C14:1) (periplasm)
   H2O + Phosphatidylethanolamine (ditetradec-7-enoyl, n-C14:1) => 2-Acyl-sn-glycero-3-phosphoethanolamine (n-C14:1) + H+ + Tetradecenoate (n-C14:1)  (periplasm)

44. Phospholipase A1 (phosphatidylethanolamine, n-C16:0) (periplasm), EC 3.1.1.32
   H2O + Phosphatidylethanolamine (dihexadecanoyl, n-C16:0) => 2-Acyl-sn-glycero-3-phosphoethanolamine (n-C16:0) + H+ + Hexadecanoate (n-C16:0)  (periplasm)

45. Phospholipase A1 (phosphatidylethanolamine, n-C16:1) (periplasm)
   H2O + Phosphatidylethanolamine (dihexadec-9enoyl, n-C16:1) => 2-Acyl-sn-glycero-3-phosphoethanolamine (n-C16:1) + H+ + Hexadecenoate (n-C16:1)  (periplasm)

46. Phospholipase A2 (phosphatidylethanolamine, n-C12:0) (periplasm)
   H2O + Phosphatidylethanolamine (didodecanoyl, n-C12:0) => 1-Acyl-sn-glycero-3-phosphoethanolamine (n-C12:0) + Dodecanoate (n-C12:0) + H+  (periplasm)

47. Lysophospholipase L1 (2-acylglycerophosphoethanolamine, n-C12:0) (periplasm)
   1-Acyl-sn-glycero-3-phosphoethanolamine (n-C12:0) + H2O => Dodecanoate (n-C12:0) + Sn-Glycero-3-phosphoethanolamine + H+  (periplasm)

48. Phospholipase A2 (phosphatidylethanolamine, n-C14:0) (periplasm)
   H2O + Phosphatidylethanolamine (ditetradecanoyl, n-C14:0) => 1-Acyl-sn-glycero-3-phosphoethanolamine (n-C14:0) + H+ + Tetradecanoate (n-C14:0)  (periplasm)

49. Lysophospholipase L1 (2-acylglycerophosphoethanolamine, n-C14:0) (periplasm)
   1-Acyl-sn-glycero-3-phosphoethanolamine (n-C14:0) + H2O => Sn-Glycero-3-phosphoethanolamine + H+ + Tetradecanoate (n-C14:0)  (periplasm)

50. Phospholipase A2 (phosphatidylethanolamine, n-C18:0) (periplasm)
   H2O + Phosphatidylethanolamine (dioctadecanoyl, n-C18:0) => 1-Acyl-sn-glycero-3-phosphoethanolamine (n-C18:0) + H+ + Octadecanoate (n-C18:0)  (periplasm)

51. Lysophospholipase L1 (2-acylglycerophosphoethanolamine, n-C18:0) (periplasm)
   1-Acyl-sn-glycero-3-phosphoethanolamine (n-C18:0) + H2O => Sn-Glycero-3-phosphoethanolamine + H+ + Octadecanoate (n-C18:0)  (periplasm)

52. Phospholipase A2 (phosphatidylethanolamine, n-C18:1) (periplasm)
   H2O + Phosphatidylethanolamine (dioctadec-11-enoyl, n-C18:1) => 1-Acyl-sn-glycero-3-phosphoethanolamine (n-C18:1) + H+ + Octadecenoate (n-C18:1)  (periplasm)

53. Lysophospholipase L1 (2-acylglycerophosphoethanolamine, n-C18:1) (periplasm)
   1-Acyl-sn-glycero-3-phosphoethanolamine (n-C18:1) + H2O => Sn-Glycero-3-phosphoethanolamine + H+ + Octadecenoate (n-C18:1)  (periplasm)

Subsystem: Glycerophospholipid metabolism